Cocaine addiction - Leptonychotes weddellii (Weddell seal)
KEGG pathway lww05030
Organism: Leptonychotes weddellii (Weddell seal) (Eukaryotes > Animals > Mammals > Carnivora)
The steps and any description are KEGG's general ones. This genome's genes are matched to them by orthology.
Class: Human Diseases > Substance dependence

Interactions and regulation (reference wiring, genes placed by orthology):
  Key: -> activation, -| inhibition, => induced expression, =| repressed expression, --- binding, -+- dissociation, ..> indirect effect, -/- lost interaction, ... state change.
  L-Glutamate -> GRM2/GRM3
  GRM2/GRM3 -> GNAI1/GNAI2/GNAI3
  Dopamine -> DRD1; DRD2
  DRD2 -> GNAI1/GNAI2/GNAI3
  DRD1 -> 102742813 [GNAS]/102743109 [GNAS]
  3',5'-Cyclic AMP -> PRKACB/PRKACA
  Cocaine (USP) -| SLC6A3
  GPSM1 -| GNAI1/GNAI2/GNAI3
  PRKACB/PRKACA -> CREB1 group (CREB1, ATF2, ATF4, CREB3L2, CREB3, CREB3L4, CREB3L3, CREB3L1, ATF6B)
  CREB1 group => PDYN; BDNF
  RGS9 -| GNAI1/GNAI2/GNAI3
  GRIN1 group (GRIN1, GRIN2A, GRIN2B, GRIN2C, GRIN2D, GRIN3A, GRIN3B) --- DLG4
  CDK5R1 --- CDK5
  CDK5 -> DLG4; PPP1R1B (phosphorylation)
  PPP1R1B -| PRKACB/PRKACA
  the complex of JUN + FOSB => GRIA2; NFKB1/RELA; CDK5

Genes:
  MAOB (102745259): amine oxidase [flavin-containing] B [K00274; EC 1.4.3.4]
  102745568: amine oxidase [flavin-containing] A [K00274; EC 1.4.3.4]
  TH (102748225): tyrosine 3-monooxygenase [K00501; EC 1.14.16.2]
  DDC (102742887): aromatic-L-amino-acid decarboxylase [K01593; EC 4.1.1.28, 4.1.1.105]
  CDK5 (102739787): cyclin-dependent-like kinase 5 [K02090; EC 2.7.11.22]
  NFKB1 (102732435): nuclear factor NF-kappa-B p105 subunit-like [K02580]
  DRD1 (102733361): D(1A) dopamine receptor [K04144]
  DRD2 (102744630): D(2) dopamine receptor [K04145]
  PRKACB (102729236): cAMP-dependent protein kinase catalytic subunit beta isoform X1 [K04345; EC 2.7.11.11]
  PRKACA (102735449): cAMP-dependent protein kinase catalytic subunit alpha isoform X1 [K04345; EC 2.7.11.11]
  BDNF (102730927): brain-derived neurotrophic factor [K04355]
  ATF4 (102744591): cyclic AMP-dependent transcription factor ATF-4 [K04374]
  JUN (102727222): transcription factor AP-1 [K04448]
  ATF2 (102746508): cyclic AMP-dependent transcription factor ATF-2 isoform X1 [K04450]
  GRM2 (102745546): metabotropic glutamate receptor 2 [K04605]
  GRM3 (102747417): metabotropic glutamate receptor 3 [K04606]
  GNAI1 (102726697): guanine nucleotide-binding protein G(i) subunit alpha-1 isoform X1 [K04630]
  GNAI2 (102749575): guanine nucleotide-binding protein G(i) subunit alpha-2 [K04630]
  GNAI3 (102750373): guanine nucleotide-binding protein G(i) subunit alpha [K04630]
  102742813: guanine nucleotide-binding protein G(s) subunit alpha [K04632]
  102743109: guanine nucleotide-binding protein G(s) subunit alpha [K04632]
  RELA (102739707): transcription factor p65 [K04735]
  SLC6A3 (102748609): sodium-dependent dopamine transporter [K05036]
  GRIA2 (102736769): glutamate receptor 2 [K05198]
  GRIN1 (102729649): glutamate receptor ionotropic, NMDA 1 isoform X1 [K05208]
  GRIN2A (102749455): glutamate receptor ionotropic, NMDA 2A [K05209]
  GRIN2B (102736063): glutamate receptor ionotropic, NMDA 2B [K05210]
  GRIN2C (102745823): glutamate receptor ionotropic, NMDA 2C [K05211]
  GRIN2D (102748893): glutamate receptor ionotropic, NMDA 2D [K05212]
  GRIN3A (102732929): glutamate receptor ionotropic, NMDA 3A isoform X3 [K05213]
  GRIN3B (102735794): LOW QUALITY PROTEIN: glutamate receptor ionotropic, NMDA 3B [K05214]
  CREB1 (102748542): cyclic AMP-responsive element-binding protein 1 isoform X1 [K05870]
  SLC18A1 (102729274): chromaffin granule amine transporter isoform X1 [K08155]
  FOSB (102728940): protein FosB [K09029]
  CREB3L2 (102735888): cyclic AMP-responsive element-binding protein 3-like protein 2 [K09048]
  CREB3 (102743115): cyclic AMP-responsive element-binding protein 3 isoform X1 [K09048]
  CREB3L4 (102744352): cyclic AMP-responsive element-binding protein 3-like protein 4 isoform X1 [K09048]
  CREB3L3 (102746287): cyclic AMP-responsive element-binding protein 3-like protein 3 isoform X2 [K09048]
  CREB3L1 (102750583): cyclic AMP-responsive element-binding protein 3-like protein 1 [K09048]
  ATF6B (102746490): cyclic AMP-dependent transcription factor ATF-6 beta [K09049]
  CDK5R1 (102736297): cyclin-dependent kinase 5 activator 1 [K11716]
  DLG4 (102737201): disks large homolog 4 isoform X3 [K11828]
  RGS9 (102725716): regulator of G-protein signaling 9 [K13765]
  PPP1R1B (102739774): protein phosphatase 1 regulatory subunit 1B [K15494]
  GPSM1 (102742423): G-protein signaling modulator 1 [K15839]
  PDYN (102729686): proenkephalin B (prodynorphin) [K15840]
